Organism: Malus domestica
Source: MapMan bin assignment (PLAZA 5.0)

Genes assigned to this bin (1):
- MD05G1221200

MapMan bin: Coenzyme metabolism > molybdenum cofactor biosynthesis > modification > molybdopterin sulfurase (ABA3)
Identifier: 7.1.4.1
Parent bin: Coenzyme metabolism > molybdenum cofactor biosynthesis > modification
